MapMan bin: RNA processing > organelle machinery > RNA modification > C-to-U RNA editing > PPR-type RNA editing factor activities > RNA editing factor (REME2/PGL1)
Species: Lolium perenne
Database: MapMan bin assignment (PLAZA 5.0)
Identifier: 16.11.3.3.4.24
Parent bin: RNA processing > organelle machinery > RNA modification > C-to-U RNA editing > PPR-type RNA editing factor activities

Genes assigned to this bin (1):
- V3.Lp_chr5_0G7332
